Organism: Setaria italica
Source: MapMan bin assignment (PLAZA 5.0)

Genes assigned to this bin (1):
- Seita.2G301700

MapMan bin: Coenzyme metabolism > FMN/FAD biosynthesis > FAD pyrophosphatase
Identifier: 7.10.12
Parent bin: Coenzyme metabolism > FMN/FAD biosynthesis
